A KEGG organism pathway
Organism: Dipodomys ordii (Ord's kangaroo rat) (Eukaryotes > Animals > Mammals > Rodents)
Genes are placed on KEGG's reference pathway by orthology. The organism may not use every step.

## Interactions and regulation (reference wiring, genes placed by orthology)
- Rptor binds Mtor.
- Mtor binds Mlst8.
- The complex of Rptor + Mtor + Mlst8 inhibits the complex of Ulk2 + Atg13 + Atg101 by phosphorylation.
- The complex of Rptor + Mtor + Mlst8 activates Igbp1.
- Igbp1 activates Ppp2cb/Ppp2ca.
- Ppp2cb/Ppp2ca inhibits the complex of Ulk2 + Atg13 + Atg101 by dephosphorylation.
- Ulk2 activates Atg13.
- Atg13 binds Atg101.
- Pik3c3 activates 1-Phosphatidyl-D-myo-inositol by phosphorylation.
- Atg10 activates Atg12.
- Atg5 binds Atg12.
- Atg16l1 binds the complex of Atg12 + Atg5.
- The complex of Atg16l1 + Atg12 + Atg5 indirectly activates Gabarapl2/Gabarap.
- The complex of Atg16l1 + Atg12 + Atg5 activates Atg3.
- Atg3 activates Gabarapl2/Gabarap.
- Atg4c group (Atg4c, Atg4a, Atg4b, Atg4d) activates Gabarapl2/Gabarap.
- Atg4c group inhibits the complex of Gabarapl2/Gabarap + Phosphatidylethanolamine.
- Atg7 activates Atg12 and Gabarapl2/Gabarap.

## Genes
- Pik3c3 (105984564): phosphatidylinositol 3-kinase catalytic subunit type 3 [K00914; EC 2.7.1.137]
- Ppp2cb (105993351): serine/threonine-protein phosphatase 2A catalytic subunit beta isoform [K04382; EC 3.1.3.16]
- Ppp2ca (105996781): serine/threonine-protein phosphatase 2A catalytic subunit alpha isoform [K04382; EC 3.1.3.16]
- Mtor (105997410): serine/threonine-protein kinase mTOR [K07203; EC 2.7.11.1]
- Rptor (106001092): regulatory-associated protein of mTOR [K07204]
- Mlst8 (105982195): target of rapamycin complex subunit LST8 [K08266]
- Ulk2 (105985827): serine/threonine-protein kinase ULK2 isoform X1 [K08269; EC 2.7.11.1]
- Atg13 (105996057): autophagy-related protein 13 isoform X1 [K08331]
- Pik3r4 (105994603): phosphoinositide 3-kinase regulatory subunit 4 [K08333; EC 2.7.11.1]
- Becn2 (105989606): beclin-2 [K08334]
- Becn1 (106003142): beclin-1 [K08334]
- Atg12 (105985463): ubiquitin-like protein ATG12 [K08336]
- Atg7 (105981218): LOW QUALITY PROTEIN: ubiquitin-like modifier-activating enzyme ATG7 [K08337]
- Atg5 (105990120): autophagy protein 5 isoform X1 [K08339]
- Gabarapl2 (105983158): gamma-aminobutyric acid receptor-associated protein-like 2 [K08341]
- Gabarap (106002322): gamma-aminobutyric acid receptor-associated protein [K08341]
- Atg4c (105988874): cysteine protease ATG4C [K08342; EC 3.4.22.-]
- Atg4a (105992820): cysteine protease ATG4A [K08342; EC 3.4.22.-]
- Atg4b (105998848): cysteine protease ATG4B [K08342; EC 3.4.22.-]
- Atg4d (105999054): cysteine protease ATG4D [K08342; EC 3.4.22.-]
- Atg3 (105994915): ubiquitin-like-conjugating enzyme ATG3 [K08343]
- Igbp1 (105997263): immunoglobulin-binding protein 1 [K17606]
- Atg10 (105985342): ubiquitin-like-conjugating enzyme ATG10 [K17888]
- Atg16l1 (105981288): autophagy-related protein 16-1 isoform X1 [K17890]
- Atg2b (105985828): autophagy-related protein 2 homolog B [K17906]
- Atg2a (105989250): autophagy-related protein 2 homolog A isoform X1 [K17906]
- Atg9b (105993851): autophagy-related protein 9B [K17907]
- Atg9a (105996014): autophagy-related protein 9A [K17907]
- Wipi2 (105990976): WD repeat domain phosphoinositide-interacting protein 2 isoform X1 [K17908]
- Wipi1 (106003116): WD repeat domain phosphoinositide-interacting protein 1 isoform X1 [K17908]
- Atg101 (105987477): autophagy-related protein 101 [K19730]

The pathway described above: Autophagy - other - Dipodomys ordii (Ord's kangaroo rat)
KEGG pathway dord04136
Class: Cellular Processes > Transport and catabolism

Autophagy is a degradative pathway for the removal of cytoplasmic materials in eukaryotic cells, and is characterized by the formation of a double-membrane structure called the autophagosome, either in a housekeeping capacity or during stress and senescence. The process of autophagy could be divided into several stages: induction, vesicle nucleation, elongation and closure, and fusion and digestion. Most essential autophagic machineries are conserved throughout eukaryotes (see map04140 for animals and map04138 for fungi). This map is for other eukaryotes including plants and protists, where autophagy related genes (ATGs) play similar roles in the life cycle. However, autophagy has been relatively less studied in lower eukaryotes.
